L-tyrosine biosynthesis in Streptomyces klenkii

Class: Amino-acid biosynthesis. Proteins placed by automatic annotation (unreviewed entries).

Sub-pathway: (4-hydroxyphenyl)pyruvate from prephenate (NAD(+) route)
Step 1 of 1: prephenate dehydrogenase (EC 1.3.1.12). Genes: D7231_25670 (A0A3B0AZF5)
  prephenate + NAD(+) = 3-(4-hydroxyphenyl)pyruvate + CO2 + NADH [RHEA:13869]
